Glycine cleavage in Methanolinea sp.

Genome GCA_016699325.1 (Euryarchaeota); 1 of 5 orthologous groups present.

- Lpd, Dihydrolipoyl dehydrogenase (COG1249; EC 1.8.1.4): IPI71_06195 (QQR71967.1, 444 aa)
Not found in this genome: GcvP1 (COG0403), GcvP2 (COG1003), GcvT (COG0404), GcvH (COG0509)
